One subsystem of AGORA2 Clostridiales sp 1 7 47FAA, a genome-scale metabolic model of Clostridiales sp 1 7 47FAA, version 2.01: 3 reactions and 2 genes.

1. 12-alpha hydroxysteroid dehydrogenase, NAD+ dependent, cholate specific
   Cholate [extracellular space] + NAD+ [cytosol] <-> 12-Dehydrocholate [extracellular space] + H+ [cytosol] + NADH [cytosol]
   Genes: 457421.5.peg.1942

2. 3-beta hydroxysteroid dehydrogenase, NAD+ dependent, isocholate specific
   Isocholate [extracellular space] + NAD+ [cytosol] <-> 3-Dehydrocholate [extracellular space] + H+ [cytosol] + NADH [cytosol]
   Genes: 457421.5.peg.61

3. 3-beta hydroxysteroid dehydrogenase, NAD+ dependent, isochenodeoxycholate specific
   Isochenodeoxycholate [extracellular space] + NAD+ [cytosol] <-> 3-Dehydrochenodeoxycholate [extracellular space] + H+ [cytosol] + NADH [cytosol]
   Genes: 457421.5.peg.61

Subsystem: Bile acid metabolism